Protein homeostasis > autophagy > phagophore expansion > ATG8-phosphatidylethanolamine conjugation system > ATG8-maturation peptidase (ATG4)
Lactuca sativa, MapMan bin assignment (PLAZA 5.0)

Identifier: 19.3.3.4.2
Parent bin: Protein homeostasis > autophagy > phagophore expansion > ATG8-phosphatidylethanolamine conjugation system

Genes assigned to this bin (1):
- Lsat_1_v5_gn_8_45601
